NAD(+) biosynthesis in Ectothiorhodospira marina

Class: Cofactor biosynthesis. Proteins placed by automatic annotation (unreviewed entries).

Sub-pathway: iminoaspartate from L-aspartate (oxidase route)
Step 1 of 1: L-aspartate oxidase (EC 1.4.3.16). Genes: SAMN05444515_10635 (A0A1H7KL22)
  L-aspartate + O2 = iminosuccinate + H2O2 [RHEA:25876]

Sub-pathway: nicotinate D-ribonucleotide from nicotinate
Step 1 of 1: nicotinate phosphoribosyltransferase (EC 6.3.4.21). Genes: SAMN05444515_1017 (A0A1H7EWV2)
  5-phospho-alpha-D-ribose 1-diphosphate + nicotinate + ATP + H2O = nicotinate beta-D-ribonucleotide + ADP + phosphate + diphosphate [RHEA:36163]

Sub-pathway: nicotinate D-ribonucleotide from quinolinate
Step 1 of 1: nicotinate-nucleotide diphosphorylase (carboxylating) (EC 2.4.2.19). Genes: SAMN05444515_102201 (A0A1H7HPS8)
  nicotinate beta-D-ribonucleotide + CO2 + diphosphate = quinolinate + 5-phospho-alpha-D-ribose 1-diphosphate + 2 H(+) [RHEA:12733]

Sub-pathway: deamido-NAD(+) from nicotinate D-ribonucleotide
Step 1 of 1: nicotinate-nucleotide adenylyltransferase (EC 2.7.7.18). Genes: nadD (SAMN05444515_10713, A0A1H7L4T5)
  nicotinate beta-D-ribonucleotide + ATP + H(+) = deamido-NAD(+) + diphosphate [RHEA:22860]

Sub-pathway: NAD(+) from deamido-NAD(+) (L-Gln route)
Step 1 of 1: NAD(+) synthase (glutamine-hydrolyzing) (EC 6.3.5.1). Genes: nadE (SAMN05444515_102134, A0A1H7HCR5)
  deamido-NAD(+) + L-glutamine + ATP + H2O = L-glutamate + AMP + diphosphate + NAD(+) + H(+) [RHEA:24384]

Not placed at a step:
Other members. Genes: SAMN05444515_10530 (A0A1H7JU47)
